MapMan bin: Protein modification > phosphorylation > TKL protein kinase superfamily > LRR-X protein kinase families
Species: Ananas comosus
Database: MapMan bin assignment (PLAZA 5.0)
Identifier: 18.4.1.10
Parent bin: Protein modification > phosphorylation > TKL protein kinase superfamily
Child terms with annotated genes: Protein modification > phosphorylation > TKL protein kinase superfamily > LRR-X protein kinase families > protein kinase (LRR-Xa) (2); Protein modification > phosphorylation > TKL protein kinase superfamily > LRR-X protein kinase families > protein kinase (LRR-Xb) (10); Protein modification > phosphorylation > TKL protein kinase superfamily > LRR-X protein kinase families > protein kinase (LRR-Xc) (3)

Protein modification > phosphorylation > TKL protein kinase superfamily > LRR-X protein kinase families > protein kinase (LRR-Xa) (2):
LOC109723483, Aco003435

Protein modification > phosphorylation > TKL protein kinase superfamily > LRR-X protein kinase families > protein kinase (LRR-Xb) (10):
- Aco003845
- Aco005689
- Aco013960
- Aco017090
- Aco017367
- LOC109703550 (phytosulfokine receptor 1-like)
- LOC109712409 (phytosulfokine receptor 2)
- LOC109721185 (serine/threonine-protein kinase BRI1-like 2)
- LOC109721997 (systemin receptor SR160-like)
- LOC109723311 (probable serine/threonine-protein kinase At1g01540)

Protein modification > phosphorylation > TKL protein kinase superfamily > LRR-X protein kinase families > protein kinase (LRR-Xc) (3):
Aco007916, Aco026431, LOC109715513
